Organism: Aspergillus taichungensis. Proteins placed by automatic annotation (unreviewed entries).

Member. Genes: BDW42DRAFT_173059 (A0A2J5HQ86)
  ATP + H2O = ADP + phosphate + H(+) [RHEA:13065]
Other members. Genes: MEF1 (BDW42DRAFT_69964, A0A2J5HZR2)

Pathway: polypeptide chain elongation (protein biosynthesis) in Aspergillus taichungensis.
